Pathway: Cobalamin transport and metabolism - Shinella sumterensis
KEGG pathway ssum04980
Organism: Shinella sumterensis (Prokaryotes > Bacteria > Alphaproteobacteria > Shinella)
Genes are placed on KEGG's reference pathway by orthology. The organism may not use every step.
Class: Organismal Systems > Digestive system

Interactions and regulation (reference wiring, genes placed by orthology)
  Q9314_13095 [MMAB] activates Cob(II)alamin by binding.
  Cobamide coenzyme activates scpA/Q9314_05930 [MUT].

Genes
  Q9314_13095: cob(I)yrinic acid a,c-diamide adenosyltransferase [K00798; EC 2.5.1.17]
  Q9314_05930: methylmalonyl-CoA mutase family protein [K01847; EC 5.4.99.2]
  scpA (Q9314_05935): methylmalonyl-CoA mutase [K01847; EC 5.4.99.2]
  metH (Q9314_11455): methionine synthase [K00548; EC 2.1.1.13]
  Q9314_17945: methyltetrahydrofolate cobalamin methyltransferase [K00548; EC 2.1.1.13]
  bmt (Q9314_18040): betaine--homocysteine S-methyltransferase [K00548; EC 2.1.1.13]
